thiamine salvage II

Organism: Zea mays Ki3
Source: MaizeGDB_E2P2_Ki3 E2P2 pathway table (computationally predicted pathway/genome database)
The source copy stores no step order; order and directions below are inferred from shared metabolites.

Steps:
1. ATP + 5-(2-hydroxyethyl)-4-methylthiazole => H+ + ADP + 4-methyl-5-(2-phosphooxyethyl)thiazole (EC 2.7.1.50; THIAZOLSYN3-RXN)
   enzyme: hydroxyethylthiazole kinase, encoded by Zm00029ab356370
2. 4-methyl-5-(2-phosphooxyethyl)thiazole + 4-amino-2-methyl-5-(diphosphooxymethyl)pyrimidine + H+ => thiamine phosphate + diphosphate (EC 2.5.1.3; THI-P-SYN-RXN)
   enzyme: thiamine phosphate synthase, encoded by Zm00029ab143710, Zm00029ab243270, Zm00029ab278020, Zm00029ab403820

Genes (5): Zm00029ab356370, Zm00029ab143710, Zm00029ab243270, Zm00029ab278020, Zm00029ab403820

Identifier: PWY-6897
Synonyms: thiamin salvage II
Pathway class: Thiamine Diphosphate Salvage
Evidence in the reference record: computational
